One subsystem of EMBL GEMs Lutispora thermophila DSM 19022, a genome-scale metabolic model of Lutispora thermophila DSM 19022: 97 reactions and 10 genes.
The model file names no subsystems; reactions are grouped by the subsystem or pathway that their identifiers have in BiGG, VMH, KEGG or MetaCyc, so a group may be only a fragment of its pathway.

- 2-Acyl-sn-glycero-3-phosphoethanolamine (n-C14:1) + ATP + Tetradecenoate (n-C14:1) → AMP + Phosphatidylethanolamine (ditetradec-7-enoyl, n-C14:1) + Diphosphate in the cytosol. 2-acyl-glycerophospho-ethanolamine acyltransferase (n-C14:1), no gene assigned.
- 1,2-Diacyl-sn-glycerol (didodecanoyl, n-C12:0) + ATP → ADP + H+ + 1,2-didodecanoyl-sn-glycerol 3-phosphate in the cytosol. Diacylglycerol kinase (n-C12:0), encoded by WP_073025865.1.
- CTP + H+ + 1,2-didodecanoyl-sn-glycerol 3-phosphate → CDP-1,2-didodecanoylglycerol + Diphosphate in the cytosol. CDP-diacylglycerol synthetase (n-C12:0) (EC 2.7.7.41), encoded by WP_073027242.1 or WP_084524706.1.
- CDP-1,2-didodecanoylglycerol + Glycerol 3-phosphate → CMP + H+ + Phosphatidylglycerophosphate (didodecanoyl, n-C12:0) in the cytosol. Phosphatidylglycerol synthase (n-C12:0) (EC 2.7.8.5), encoded by WP_073026451.1 or WP_073027286.1.
- H2O + Phosphatidylglycerophosphate (didodecanoyl, n-C12:0) → Phosphatidylglycerol (didodecanoyl, n-C12:0) + Phosphate in the cytosol. Phosphatidylglycerol phosphate phosphatase (n-C14:0) (EC 3.1.3.27), no gene assigned.
- CDP-1,2-didodecanoylglycerol + L-Serine → CMP + H+ + Phosphatidylserine (didodecanoyl, n-C12:0) in the cytosol. Phosphatidylserine syntase (n-C12:0) (EC 2.7.8.8), encoded by WP_073027888.1.
- H+ + Phosphatidylserine (didodecanoyl, n-C12:0) → CO2 + Phosphatidylethanolamine (didodecanoyl, n-C12:0) in the cytosol. Phosphatidylserine decarboxylase (n-C12:0) (EC 4.1.1.65), encoded by WP_073027890.1.
- 1,2-Diacyl-sn-glycerol (ditetradecanoyl, n-C14:0) + ATP → ADP + H+ + 1,2-ditetradecanoyl-sn-glycerol 3-phosphate in the cytosol. Diacylglycerol kinase (n-C14:0), encoded by WP_073025865.1.
- CTP + H+ + 1,2-ditetradecanoyl-sn-glycerol 3-phosphate → CDP-1,2-ditetradecanoylglycerol + Diphosphate in the cytosol. CDP-diacylglycerol synthetase (n-C14:0) (EC 2.7.7.41), encoded by WP_073027242.1 or WP_084524706.1.
- CDP-1,2-ditetradecanoylglycerol + Glycerol 3-phosphate → CMP + H+ + Phosphatidylglycerophosphate (ditetradecanoyl, n-C14:0) in the cytosol. Phosphatidylglycerol synthase (n-C14:0), encoded by WP_073026451.1 or WP_073027286.1.
- H2O + Phosphatidylglycerophosphate (ditetradecanoyl, n-C14:0) → Phosphatidylglycerol (ditetradecanoyl, n-C14:0) + Phosphate in the cytosol. Phosphatidylglycerol phosphate phosphatase (n-C14:0), no gene assigned.
- CDP-1,2-ditetradecanoylglycerol + L-Serine → CMP + H+ + Phosphatidylserine (ditetradecanoyl, n-C14:0) in the cytosol. Phosphatidylserine syntase (n-C14:0), encoded by WP_073027888.1.
- H+ + Phosphatidylserine (ditetradecanoyl, n-C14:0) → CO2 + Phosphatidylethanolamine (ditetradecanoyl, n-C14:0) in the cytosol. Phosphatidylserine decarboxylase (n-C14:0), encoded by WP_073027890.1.
- 1,2-Diacyl-sn-glycerol (ditetradec-7-enoyl, n-C14:1) + ATP → ADP + H+ + 1,2-ditetradec-7-enoyl-sn-glycerol 3-phosphate in the cytosol. Diacylglycerol kinase (n-C14:1), encoded by WP_073025865.1.
- CTP + H+ + 1,2-ditetradec-7-enoyl-sn-glycerol 3-phosphate → CDP-1,2-ditetradec-7-enoylglycerol + Diphosphate in the cytosol. CDP-diacylglycerol synthetase (n-C14:1) (EC 2.7.7.41), encoded by WP_073027242.1.
- CDP-1,2-ditetradec-7-enoylglycerol + Glycerol 3-phosphate → CMP + H+ + Phosphatidylglycerophosphate (ditetradec-7-enoyl, n-C14:1) in the cytosol. Phosphatidylglycerol synthase (n-C14:1), encoded by WP_073026451.1.
- H2O + Phosphatidylglycerophosphate (ditetradec-7-enoyl, n-C14:1) → Phosphatidylglycerol (ditetradec-7-enoyl, n-C14:1) + Phosphate in the cytosol. Phosphatidylglycerol phosphate phosphatase (n-C14:1), no gene assigned.
- 1,2-Diacyl-sn-glycerol (dihexadecanoyl, n-C16:0) + ATP → ADP + H+ + 1,2-dihexadecanoyl-sn-glycerol 3-phosphate in the cytosol. Diacylglycerol kinase (n-C16:0) (EC 2.7.1.107), encoded by WP_073025865.1.
- CTP + H+ + 1,2-dihexadecanoyl-sn-glycerol 3-phosphate → CDP-1,2-dihexadecanoylglycerol + Diphosphate in the cytosol. CDP-diacylglycerol synthetase (n-C16:0) (EC 2.7.7.41), encoded by WP_073027242.1 or WP_084524706.1.
- CDP-1,2-dihexadecanoylglycerol + Glycerol 3-phosphate → CMP + H+ + Phosphatidylglycerophosphate (dihexadecanoyl, n-C16:0) in the cytosol. Phosphatidylglycerol synthase (n-C16:0) (EC 2.7.8.5), encoded by WP_073026451.1 or WP_073027286.1.
- CDP-1,2-dihexadecanoylglycerol + L-Serine → CMP + H+ + Phosphatidylserine (dihexadecanoyl, n-C16:0) in the cytosol. Phosphatidylserine syntase (n-C16:0) (EC 2.7.8.8), encoded by WP_073027888.1.
- H+ + Phosphatidylserine (dihexadecanoyl, n-C16:0) → CO2 + Phosphatidylethanolamine (dihexadecanoyl, n-C16:0) in the cytosol. Phosphatidylserine decarboxylase (n-C16:0) (EC 4.1.1.65), encoded by WP_073027890.1.
- 1,2-Diacyl-sn-glycerol (dihexadec-9-enoyl, n-C16:1) + ATP → ADP + H+ + 1,2-dihexadec-9-enoyl-sn-glycerol 3-phosphate in the cytosol. Diacylglycerol kinase (n-C16:1), encoded by WP_073025865.1.
- CTP + H+ + 1,2-dihexadec-9-enoyl-sn-glycerol 3-phosphate → CDP-1,2-dihexadec-9-enoylglycerol + Diphosphate in the cytosol. CDP-diacylglycerol synthetase (n-C16:1) (EC 2.7.7.41), encoded by WP_073027242.1 or WP_084524706.1.
- CDP-1,2-dihexadec-9-enoylglycerol + Glycerol 3-phosphate → CMP + H+ + Phosphatidylglycerophosphate (dihexadec-9-enoyl, n-C16:1) in the cytosol. Phosphatidylglycerol synthase (n-C16:1) (EC 2.7.8.5), encoded by WP_073026451.1 or WP_073027286.1.
- H2O + Phosphatidylglycerophosphate (dihexadec-9-enoyl, n-C16:1) → Phosphatidylglycerol (dihexadec-9-enoyl, n-C16:1) + Phosphate in the cytosol. Phosphatidylglycerol phosphate phosphatase (n-C16:1) (EC 3.1.3.27), no gene assigned.
- CDP-1,2-dihexadec-9-enoylglycerol + L-Serine → CMP + H+ + Phosphatidylserine (dihexadec-9-enoyl, n-C16:1) in the cytosol. Phosphatidylserine syntase (n-C16:1) (EC 2.7.8.8), encoded by WP_073027888.1.
- H+ + Phosphatidylserine (dihexadec-9-enoyl, n-C16:1) → CO2 + Phosphatidylethanolamine (dihexadec-9enoyl, n-C16:1) in the cytosol. Phosphatidylserine decarboxylase (n-C16:1) (EC 4.1.1.65), encoded by WP_073027890.1.
- 1,2-Diacyl-sn-glycerol (dioctadecanoyl, n-C18:0) + ATP → ADP + H+ + 1,2-dioctadecanoyl-sn-glycerol 3-phosphate in the cytosol. Diacylglycerol kinase (n-C18:0), encoded by WP_073025865.1.
- CTP + H+ + 1,2-dioctadecanoyl-sn-glycerol 3-phosphate → CDP-1,2-dioctadecanoylglycerol + Diphosphate in the cytosol. CDP-diacylglycerol synthetase (n-C18:0) (EC 2.7.7.41), encoded by WP_073027242.1 or WP_084524706.1.
- CDP-1,2-dioctadecanoylglycerol + Glycerol 3-phosphate → CMP + H+ + Phosphatidylglycerophosphate (dioctadecanoyl, n-C18:0) in the cytosol. Phosphatidylglycerol synthase (n-C18:0) (EC 2.7.8.5), encoded by WP_073026451.1 or WP_073027286.1.
- H2O + Phosphatidylglycerophosphate (dioctadecanoyl, n-C18:0) → Phosphatidylglycerol (dioctadecanoyl, n-C18:0) + Phosphate in the cytosol. Phosphatidylglycerol phosphate phosphatase (n-C18:0) (EC 3.1.3.27), no gene assigned.
- CDP-1,2-dioctadecanoylglycerol + L-Serine → CMP + H+ + Phosphatidylserine (dioctadecanoyl, n-C18:0) in the cytosol. Phosphatidylserine syntase (n-C18:0) (EC 2.7.8.8), encoded by WP_073027888.1.
- H+ + Phosphatidylserine (dioctadecanoyl, n-C18:0) → CO2 + Phosphatidylethanolamine (dioctadecanoyl, n-C18:0) in the cytosol. Phosphatidylserine decarboxylase (n-C18:0) (EC 4.1.1.65), encoded by WP_073027890.1.
- 1,2-Diacyl-sn-glycerol (dioctadec-11-enoyl, n-C18:1) + ATP → ADP + H+ + 1,2-dioctadec-11-enoyl-sn-glycerol 3-phosphate in the cytosol. Diacylglycerol kinase (n-C18:1), encoded by WP_073025865.1.
- CTP + H+ + 1,2-dioctadec-11-enoyl-sn-glycerol 3-phosphate → CDP-1,2-dioctadec-11-enoylglycerol + Diphosphate in the cytosol. CDP-diacylglycerol synthetase (n-C18:1) (EC 2.7.7.41), encoded by WP_073027242.1 or WP_084524706.1.
- CDP-1,2-dioctadec-11-enoylglycerol + Glycerol 3-phosphate → CMP + H+ + Phosphatidylglycerophosphate (dioctadec-11-enoyl, n-C18:1) in the cytosol. Phosphatidylglycerol synthase (n-C18:1) (EC 2.7.8.5), encoded by WP_073026451.1 or WP_073027286.1.
- H2O + Phosphatidylglycerophosphate (dioctadec-11-enoyl, n-C18:1) → Phosphatidylglycerol (dioctadec-11-enoyl, n-C18:1) + Phosphate in the cytosol. Phosphatidylglycerol phosphate phosphatase (n-C18:1) (EC 3.1.3.27), no gene assigned.
- CDP-1,2-dioctadec-11-enoylglycerol + L-Serine → CMP + H+ + Phosphatidylserine (dioctadec-11-enoyl, n-C18:1) in the cytosol. Phosphatidylserine syntase (n-C18:1) (EC 2.7.8.8), encoded by WP_073027888.1.
- H+ + Phosphatidylserine (dioctadec-11-enoyl, n-C18:1) → CO2 + Phosphatidylethanolamine (dioctadec-11-enoyl, n-C18:1) in the cytosol. Phosphatidylserine decarboxylase (n-C18:1) (EC 4.1.1.65), encoded by WP_073027890.1.
- 2-Acyl-sn-glycero-3-phosphoethanolamine (n-C12:0) + H2O → Dodecanoate (n-C12:0) + Sn-Glycero-3-phosphoethanolamine + H+ in the cytosol. Lysophospholipase L2 (2-acylglycerophosphoethanolamine, n-C12:0), no gene assigned.
- Sn-Glycero-3-phosphoethanolamine + H2O → Ethanolamine + Glycerol 3-phosphate + H+ in the cytosol. Glycerophosphodiester phosphodiesterase (Glycerophosphoethanolamine) (EC 3.1.4.46), no gene assigned.
- Dodecanoyl-ACP (n-C12:0ACP) + Glycerol 3-phosphate → 1-dodecanoyl-sn-glycerol 3-phosphate + Acyl carrier protein in the cytosol. Glycerol-3-phosphate acyltransferase (C12:0) (EC 2.3.1.15), encoded by WP_073026267.1.
- 1-dodecanoyl-sn-glycerol 3-phosphate + Dodecanoyl-ACP (n-C12:0ACP) → Acyl carrier protein + 1,2-didodecanoyl-sn-glycerol 3-phosphate in the cytosol. 1-tetradecanoyl-sn-glycerol 3-phosphate O-acyltransferase (n-C12:0) (EC 2.3.1.51), no gene assigned.
- Glycerol 3-phosphate + Myristoyl-ACP (n-C14:0ACP) → 1-tetradecanoyl-sn-glycerol 3-phosphate + Acyl carrier protein in the cytosol. Glycerol-3-phosphate acyltransferase (C14:0) (EC 2.3.1.15), encoded by WP_073026267.1.
- 1-tetradecanoyl-sn-glycerol 3-phosphate + Myristoyl-ACP (n-C14:0ACP) → Acyl carrier protein + 1,2-ditetradecanoyl-sn-glycerol 3-phosphate in the cytosol. 1-tetradecanoyl-sn-glycerol 3-phosphate O-acyltransferase (n-C14:0) (EC 2.3.1.51), no gene assigned.
- Glycerol 3-phosphate + Palmitoyl-ACP (n-C16:0ACP) → 1-hexadecanoyl-sn-glycerol 3-phosphate + Acyl carrier protein in the cytosol. Glycerol-3-phosphate acyltransferase (C16:0) (EC 2.3.1.15), encoded by WP_073026267.1.
- 1-hexadecanoyl-sn-glycerol 3-phosphate + Palmitoyl-ACP (n-C16:0ACP) → Acyl carrier protein + 1,2-dihexadecanoyl-sn-glycerol 3-phosphate in the cytosol. 1-hexadecanoyl-sn-glycerol 3-phosphate O-acyltransferase (n-C16:0) (EC 2.3.1.51), no gene assigned.
- Glycerol 3-phosphate + Cis-hexadec-9-enoyl-[acyl-carrier protein] (n-C16:1) → 1-hexadec-9-enoyl-sn-glycerol 3-phosphate + Acyl carrier protein in the cytosol. Glycerol-3-phosphate acyltransferase (C16:1) (EC 2.3.1.15), encoded by WP_073026267.1.
- 1-hexadec-9-enoyl-sn-glycerol 3-phosphate + Cis-hexadec-9-enoyl-[acyl-carrier protein] (n-C16:1) → Acyl carrier protein + 1,2-dihexadec-9-enoyl-sn-glycerol 3-phosphate in the cytosol. 1-hexadec-7-enoyl-sn-glycerol 3-phosphate O-acyltransferase (n-C16:1) (EC 2.3.1.51), no gene assigned.
- Glycerol 3-phosphate + Octadecanoyl-ACP (n-C18:0ACP) → 1-octadecanoyl-sn-glycerol 3-phosphate + Acyl carrier protein in the cytosol. Glycerol-3-phosphate acyltransferase (C18:0) (EC 2.3.1.15), encoded by WP_073026267.1.
- 1-octadecanoyl-sn-glycerol 3-phosphate + Octadecanoyl-ACP (n-C18:0ACP) → Acyl carrier protein + 1,2-dioctadecanoyl-sn-glycerol 3-phosphate in the cytosol. 1-octadecanoyl-sn-glycerol 3-phosphate O-acyltransferase (n-C18:0) (EC 2.3.1.51), no gene assigned.
- Glycerol 3-phosphate + Cis-octadec-11-enoyl-[acyl-carrier protein] (n-C18:1) → 1-octadec-11-enoyl-sn-glycerol 3-phosphate + Acyl carrier protein in the cytosol. Glycerol-3-phosphate acyltransferase (C18:1) (EC 2.3.1.15), encoded by WP_073026267.1.
- 1-octadec-11-enoyl-sn-glycerol 3-phosphate + Cis-octadec-11-enoyl-[acyl-carrier protein] (n-C18:1) → Acyl carrier protein + 1,2-dioctadec-11-enoyl-sn-glycerol 3-phosphate in the cytosol. 1-octadec-7-enoyl-sn-glycerol 3-phosphate O-acyltransferase (n-C18:1) (EC 2.3.1.51), no gene assigned.
- Glycerol 3-phosphate + NAD+ ⇌ Dihydroxyacetone phosphate + H+ + NADH in the cytosol. Glycerol-3-phosphate dehydrogenase (NAD) (EC 1.1.1.94), encoded by WP_073024931.1.
- 2-Acyl-sn-glycero-3-phosphoethanolamine (n-C16:0) + H2O → Sn-Glycero-3-phosphoethanolamine + H+ + Hexadecanoate (n-C16:0) in the cytosol. Lysophospholipase L2 (2-acylglycerophosphoethanolamine, n-C16:0) (EC 3.1.1.5), encoded by WP_073025532.1.
- 2-Acyl-sn-glycero-3-phosphoglycerol (n-C16:0) + ATP + Hexadecanoate (n-C16:0) → AMP + Phosphatidylglycerol (dihexadecanoyl, n-C16:0) + Diphosphate in the cytosol. 2-acyl-glycerophospho-glycerol acyltransferase (n-C16:0), no gene assigned.
- 2-Acyl-sn-glycero-3-phosphoethanolamine (n-C16:1) + H2O → Sn-Glycero-3-phosphoethanolamine + H+ + Hexadecenoate (n-C16:1) in the cytosol. Lysophospholipase L2 (2-acylglycerophosphoethanolamine, n-C16:1), no gene assigned.
- 2-Acyl-sn-glycero-3-phosphoethanolamine (n-C18:0) + H2O → Sn-Glycero-3-phosphoethanolamine + H+ + Octadecanoate (n-C18:0) in the cytosol. Lysophospholipase L2 (2-acylglycerophosphoethanolamine, n-C18:0) (EC 3.1.1.5), encoded by WP_073025532.1.
- H2O + Phosphatidylglycerophosphate (didodecanoyl, n-C12:0) → Phosphatidylglycerol (didodecanoyl, n-C12:0) + Phosphate in the periplasm. Phosphatidylglycerol phosphate phosphatase (periplasm, n-C14:0) (EC 3.1.3.27), no gene assigned.
- 2 Phosphatidylglycerol (didodecanoyl, n-C12:0) ⇌ Cardiolipin (tetradodecanoyl, n-C12:0) + Glycerol in the periplasm. Cardiolipin synthase (periplasmic, n-C12:0), no gene assigned.
- Cardiolipin (tetradodecanoyl, n-C12:0) + H2O → H+ + 1,2-didodecanoyl-sn-glycerol 3-phosphate + Phosphatidylglycerol (didodecanoyl, n-C12:0) in the periplasm. Cardiolipin hydrolase (periplasm, n-C12:0), no gene assigned.
- H2O + 1,2-didodecanoyl-sn-glycerol 3-phosphate → 1,2-Diacyl-sn-glycerol (didodecanoyl, n-C12:0) + Phosphate in the periplasm. Phosphatidate phosphatase (periplasmic, n-C12:0), no gene assigned.
- 2 Phosphatidylglycerol (ditetradecanoyl, n-C14:0) ⇌ Cardiolipin (tetratetradecanoyl, n-C14:0) + Glycerol in the periplasm. Cardiolipin synthase (periplasmic, n-C14:0), no gene assigned.
- Cardiolipin (tetratetradecanoyl, n-C14:0) + H2O → H+ + 1,2-ditetradecanoyl-sn-glycerol 3-phosphate + Phosphatidylglycerol (ditetradecanoyl, n-C14:0) in the periplasm. Cardiolipin hydrolase (periplasm, n-C14:0), no gene assigned.
- H2O + 1,2-ditetradecanoyl-sn-glycerol 3-phosphate → 1,2-Diacyl-sn-glycerol (ditetradecanoyl, n-C14:0) + Phosphate in the periplasm. Phosphatidate phosphatase (periplasmic, n-C14:0), no gene assigned.
- 2 Phosphatidylglycerol (ditetradec-7-enoyl, n-C14:1) ⇌ Cardiolipin (tetratetradec-7-enoyl, n-C14:1) + Glycerol in the periplasm. Cardiolipin synthase (periplasmic, n-C14:1), no gene assigned.
- Cardiolipin (tetratetradec-7-enoyl, n-C14:1) + H2O → H+ + 1,2-ditetradec-7-enoyl-sn-glycerol 3-phosphate + Phosphatidylglycerol (ditetradec-7-enoyl, n-C14:1) in the periplasm. Cardiolipin hydrolase (periplasm, n-C14:1), no gene assigned.
- H2O + 1,2-ditetradec-7-enoyl-sn-glycerol 3-phosphate → 1,2-Diacyl-sn-glycerol (ditetradec-7-enoyl, n-C14:1) + Phosphate in the periplasm. Phosphatidate phosphatase (periplasmic, n-C14:1), no gene assigned.
- 2 Phosphatidylglycerol (dihexadecanoyl, n-C16:0) ⇌ Cardiolipin (tetrahexadecanoyl, n-C16:0) + Glycerol in the periplasm. Cardiolipin synthase (periplasmic, n-C16:0), no gene assigned.
- Cardiolipin (tetrahexadecanoyl, n-C16:0) + H2O → H+ + 1,2-dihexadecanoyl-sn-glycerol 3-phosphate + Phosphatidylglycerol (dihexadecanoyl, n-C16:0) in the periplasm. Cardiolipin hydrolase (periplasm, n-C16:0), no gene assigned.
- H2O + 1,2-dihexadecanoyl-sn-glycerol 3-phosphate → 1,2-Diacyl-sn-glycerol (dihexadecanoyl, n-C16:0) + Phosphate in the periplasm. Phosphatidate phosphatase (periplasmic, n-C16:0) (EC 3.1.3.4), no gene assigned.
- H2O + Phosphatidylglycerol (dihexadecanoyl, n-C16:0) → 2-Acyl-sn-glycero-3-phosphoglycerol (n-C16:0) + H+ + Hexadecanoate (n-C16:0) in the periplasm. Phospholipase A1 (phosphatidylglycerol, n-C16:0) (periplasm), no gene assigned.
- 2 Phosphatidylglycerol (dihexadec-9-enoyl, n-C16:1) ⇌ Cardiolipin (tetrahexadec-9-enoyl, n-C16:1) + Glycerol in the periplasm. Cardiolipin synthase (periplasmic, n-C16:1), no gene assigned.
- Cardiolipin (tetrahexadec-9-enoyl, n-C16:1) + H2O → H+ + 1,2-dihexadec-9-enoyl-sn-glycerol 3-phosphate + Phosphatidylglycerol (dihexadec-9-enoyl, n-C16:1) in the periplasm. Cardiolipin hydrolase (periplasm, n-C16:1), no gene assigned.
- H2O + 1,2-dihexadec-9-enoyl-sn-glycerol 3-phosphate → 1,2-Diacyl-sn-glycerol (dihexadec-9-enoyl, n-C16:1) + Phosphate in the periplasm. Phosphatidate phosphatase (periplasmic, n-C16:1), no gene assigned.
- 2 Phosphatidylglycerol (dioctadecanoyl, n-C18:0) ⇌ Cardiolipin (tetraoctadecanoyl, n-C18:0) + Glycerol in the periplasm. Cardiolipin synthase (periplasmic, n-C18:0), no gene assigned.
- Cardiolipin (tetraoctadecanoyl, n-C18:0) + H2O → H+ + 1,2-dioctadecanoyl-sn-glycerol 3-phosphate + Phosphatidylglycerol (dioctadecanoyl, n-C18:0) in the periplasm. Cardiolipin hydrolase (periplasm, n-C18:0), no gene assigned.
- H2O + 1,2-dioctadecanoyl-sn-glycerol 3-phosphate → 1,2-Diacyl-sn-glycerol (dioctadecanoyl, n-C18:0) + Phosphate in the periplasm. Phosphatidate phosphatase (periplasmic, n-C18:0), no gene assigned.
- 2 Phosphatidylglycerol (dioctadec-11-enoyl, n-C18:1) ⇌ Cardiolipin (tetraoctadec-11-enoyl, n-C18:1) + Glycerol in the periplasm. Cardiolipin synthase (periplasmic, n-C18:1), no gene assigned.
- Cardiolipin (tetraoctadec-11-enoyl, n-C18:1) + H2O → H+ + 1,2-dioctadec-11-enoyl-sn-glycerol 3-phosphate + Phosphatidylglycerol (dioctadec-11-enoyl, n-C18:1) in the periplasm. Cardiolipin hydrolase (periplasm, n-C18:1), no gene assigned.
- H2O + 1,2-dioctadec-11-enoyl-sn-glycerol 3-phosphate → 1,2-Diacyl-sn-glycerol (dioctadec-11-enoyl, n-C18:1) + Phosphate in the periplasm. Phosphatidate phosphatase (periplasmic, n-C18:1), no gene assigned.
- H2O + Phosphatidylglycerophosphate (ditetradecanoyl, n-C14:0) → Phosphatidylglycerol (ditetradecanoyl, n-C14:0) + Phosphate in the periplasm. Phosphatidylglycerol phosphate phosphatase (periplasm, n-C14:0), no gene assigned.
- H2O + Phosphatidylglycerophosphate (ditetradec-7-enoyl, n-C14:1) → Phosphatidylglycerol (ditetradec-7-enoyl, n-C14:1) + Phosphate in the periplasm. Phosphatidylglycerol phosphate phosphatase (periplasm, n-C14:1), no gene assigned.
- H2O + Phosphatidylglycerophosphate (dihexadecanoyl, n-C16:0) → Phosphatidylglycerol (dihexadecanoyl, n-C16:0) + Phosphate in the periplasm. Phosphatidylglycerol phosphate phosphatase (periplasm, n-C16:0) (EC 3.1.3.27), no gene assigned.
- H2O + Phosphatidylglycerophosphate (dihexadec-9-enoyl, n-C16:1) → Phosphatidylglycerol (dihexadec-9-enoyl, n-C16:1) + Phosphate in the periplasm. Phosphatidylglycerol phosphate phosphatase (periplasm, n-C16:1) (EC 3.1.3.27), no gene assigned.
- H2O + Phosphatidylglycerophosphate (dioctadecanoyl, n-C18:0) → Phosphatidylglycerol (dioctadecanoyl, n-C18:0) + Phosphate in the periplasm. Phosphatidylglycerol phosphate phosphatase (periplasm, n-C18:0) (EC 3.1.3.27), no gene assigned.
- H2O + Phosphatidylglycerophosphate (dioctadec-11-enoyl, n-C18:1) → Phosphatidylglycerol (dioctadec-11-enoyl, n-C18:1) + Phosphate in the periplasm. Phosphatidylglycerol phosphate phosphatase (periplasm, n-C18:1) (EC 3.1.3.27), no gene assigned.
- H2O + Phosphatidylethanolamine (didodecanoyl, n-C12:0) → 2-Acyl-sn-glycero-3-phosphoethanolamine (n-C12:0) + Dodecanoate (n-C12:0) + H+ in the periplasm. Phospholipase A1 (phosphatidylethanolamine, n-C12:0) (periplasm), no gene assigned.
- H2O + Phosphatidylethanolamine (ditetradec-7-enoyl, n-C14:1) → 2-Acyl-sn-glycero-3-phosphoethanolamine (n-C14:1) + H+ + Tetradecenoate (n-C14:1) in the periplasm. Phospholipase A1 (phosphatidylethanolamine, n-C14:1) (periplasm), no gene assigned.
- H2O + Phosphatidylethanolamine (dihexadecanoyl, n-C16:0) → 2-Acyl-sn-glycero-3-phosphoethanolamine (n-C16:0) + H+ + Hexadecanoate (n-C16:0) in the periplasm. Phospholipase A1 (phosphatidylethanolamine, n-C16:0) (periplasm) (EC 3.1.1.32), no gene assigned.
- H2O + Phosphatidylethanolamine (dihexadec-9enoyl, n-C16:1) → 2-Acyl-sn-glycero-3-phosphoethanolamine (n-C16:1) + H+ + Hexadecenoate (n-C16:1) in the periplasm. Phospholipase A1 (phosphatidylethanolamine, n-C16:1) (periplasm), no gene assigned.
- H2O + Phosphatidylethanolamine (dioctadecanoyl, n-C18:0) → 2-Acyl-sn-glycero-3-phosphoethanolamine (n-C18:0) + H+ + Octadecanoate (n-C18:0) in the periplasm. Phospholipase A1 (phosphatidylethanolamine, n-C18:0) (periplasm) (EC 3.1.1.32), no gene assigned.
- H2O + Phosphatidylethanolamine (ditetradecanoyl, n-C14:0) → 1-Acyl-sn-glycero-3-phosphoethanolamine (n-C14:0) + H+ + Tetradecanoate (n-C14:0) in the periplasm. Phospholipase A2 (phosphatidylethanolamine, n-C14:0) (periplasm), no gene assigned.
- 1-Acyl-sn-glycero-3-phosphoethanolamine (n-C14:0) + H2O → Sn-Glycero-3-phosphoethanolamine + H+ + Tetradecanoate (n-C14:0) in the periplasm. Lysophospholipase L1 (2-acylglycerophosphoethanolamine, n-C14:0) (periplasm), no gene assigned.
- H2O + Phosphatidylethanolamine (dioctadec-11-enoyl, n-C18:1) → 1-Acyl-sn-glycero-3-phosphoethanolamine (n-C18:1) + H+ + Octadecenoate (n-C18:1) in the periplasm. Phospholipase A2 (phosphatidylethanolamine, n-C18:1) (periplasm), no gene assigned.
- 1-Acyl-sn-glycero-3-phosphoethanolamine (n-C18:1) + H2O → Sn-Glycero-3-phosphoethanolamine + H+ + Octadecenoate (n-C18:1) in the periplasm. Lysophospholipase L1 (2-acylglycerophosphoethanolamine, n-C18:1) (periplasm), no gene assigned.

Subsystem: Glycerophospholipid metabolism